Target: Pou4f3
Organism: Rattus norvegicus (translated from human by orthology)
Evidence: text mining, prediction, high-throughput screens or automatic expansion of pathway diagrams; not curated as such by hand
Identifier: D3ZTL1
Protein name: POU domain, class 4, transcription factor 3

Text-mined or predicted regulation:
- A0A0G2K8H8 induces transcription of Pou4f3 [GEREDB; PMID 8876243]
- Pou4f2 (POU domain, class 4, transcription factor 2) induces transcription of Pou4f3 [ExTRI; PMID 7852360]
- Yy1 induces transcription of Pou4f3 [ExTRI; PMID 21858141]
- Transcription factors without a cited paper, each regulates transcription of Pou4f3: A0A8I5ZMQ8, Foxa1 [PAZAR, DoRothEA confidence D]; A6HL66 [ReMap, DoRothEA confidence D]; Suz12, Tcf12 [ENCODE-proximal]